One subsystem of EMBL GEMs Tenacibaculum mesophilum DSM 13764, a genome-scale metabolic model of Tenacibaculum mesophilum DSM 13764: 16 reactions and 8 genes.
The model file names no subsystems; reactions are grouped by the subsystem or pathway that their identifiers have in BiGG, VMH, KEGG or MetaCyc, so a group may be only a fragment of its pathway.

1. Lysine oxygenase, EC 1.13.12.2
   L-Lysine + O2 => CO2 + H+ + H2O + 5-Aminopentanamide  (cytosol)

2. APENTAMAH, EC 3.5.1.30
   H2O + 5-Aminopentanamide => 5-Aminopentanoate + Ammonia  (cytosol)
   Genes: F9Y86_RS08410

3. 5-aminopentanoate:2-oxoglutarate aminotransferase, EC 2.6.1.48
   2-Oxoglutarate + 5-Aminopentanoate <=> L-Glutamate + 5-Oxopentanoate  (cytosol)

4. 2 aminoadipate transaminase, EC 2.6.1.39
   L-Glutamate + 2 Oxoadipate <=> 2-Oxoglutarate + L 2 Aminoadipate  (cytosol)

5. Glutarate-semialdehyde:NAD+ oxidoreductase, EC 1.2.1.20
   H2O + NAD+ + 5-Oxopentanoate => 2 H+ + NADH + Glutarate  (cytosol)
   Genes: F9Y86_RS05860 or F9Y86_RS10290

6. Glutaryl-CoA synthetase, EC 6.2.1.6
   ATP + CoA + Glutarate => ADP + Phosphate + Glutaryl-CoA  (cytosol)
   Genes: sucD

7. Glutaryl-CoA dehydrogenase (citosol), EC 1.3.99.7
   FAD + H+ + Glutaryl-CoA => Crotonoyl-CoA + CO2 + FADH2  (cytosol)
   Genes: F9Y86_RS07895

8. Lysine racemase, EC 5.1.1.9
   L-Lysine <=> D-Lysine  (cytosol)

9. D Lysinepyruvate aminotransferase
   Pyruvate + D-Lysine <=> D-Alanine + 6-Amino-2-oxohexanoate  (cytosol)

10. PPD2CSPp spontaneous cyclization reaction
   6-Amino-2-oxohexanoate <=> H2O + Delta1-Piperideine-2-carboxylate  (cytosol)

11. L PipecolateNADP 2 oxidoreductase, EC 1.5.1.21
   H+ + NADPH + Delta1-Piperideine-2-carboxylate => NADP+ + L-Pipecolate  (cytosol)

12. L Pipecolateoxygen 1 6 oxidoreductase, EC 1.5.3.7
   O2 + L-Pipecolate => H+ + Hydrogen peroxide + 2,3,4,5-Tetrahydropyridine-2-carboxylate  (cytosol)

13. AAPSAS, EC 1.2.1.31, 1.4.1.18
   H+ + H2O + 2,3,4,5-Tetrahydropyridine-2-carboxylate <=> L 2 Aminoadipate 6 semialdehyde  (cytosol)

14. L-aminoadipate-semialdehyde dehydrogenase (NADH), EC 1.2.1.31
   H2O + NAD+ + L 2 Aminoadipate 6 semialdehyde => 2 H+ + NADH + L 2 Aminoadipate  (cytosol)
   Genes: amaB

15. 2 Oxoadipatelipoamde 2 oxidoreductase decarboxylating and acceptor succinylating, EC 1.2.4.2
   H+ + 2 Oxoadipate + Lipoamide => CO2 + S-Glutaryldihydrolipoamide  (cytosol)
   Genes: WP_073182177.1

16. Glutaryl CoAdihydrolipoamide S succinyltransferase, EC 2.3.1.61
   CoA + S-Glutaryldihydrolipoamide => Dihydrolipoamide + Glutaryl-CoA  (cytosol)
   Genes: F9Y86_RS09145

Subsystem: Lysine metabolism